# Coenzyme metabolism > tetrahydrofolate metabolism > p-aminobenzoate biosynthesis > aminodeoxychorismate lyase

Organism: Daucus carota
Source: MapMan bin assignment (PLAZA 5.0)

Genes assigned to this bin (2):
- DCAR_003114
- DCAR_013125

Identifier: 7.5.1.2
Parent bin: Coenzyme metabolism > tetrahydrofolate metabolism > p-aminobenzoate biosynthesis
